MapMan bin: Protein biosynthesis > translation initiation > mRNA loading
Species: Helianthus annuus
Database: MapMan bin assignment (PLAZA 5.0)
Identifier: 17.4.2
Parent bin: Protein biosynthesis > translation initiation
Child terms with annotated genes: Protein biosynthesis > translation initiation > mRNA loading > mRNA unwinding factor (eIF4A) (6); Protein biosynthesis > translation initiation > mRNA loading > mRNA unwinding factor (eIF4B) (1); Protein biosynthesis > translation initiation > mRNA loading > eIF4F mRNA unwinding complex (7); Protein biosynthesis > translation initiation > mRNA loading > eIF-iso4F unwinding complex (3); Protein biosynthesis > translation initiation > mRNA loading > mRNA poly-A-tail binding factor (PABP) (11); Protein biosynthesis > translation initiation > mRNA loading > RNA-cap-binding factor (4EHP) (2)

Protein biosynthesis > translation initiation > mRNA loading > mRNA unwinding factor (eIF4A) (6):
HanXRQChr12g0354681, HanXRQChr09g0238051, HanXRQChr06g0178461, HanXRQChr10g0319471, HanXRQChr10g0319481, HanXRQChr04g0126161

Protein biosynthesis > translation initiation > mRNA loading > mRNA unwinding factor (eIF4B) (1):
HanXRQChr12g0371941

Protein biosynthesis > translation initiation > mRNA loading > eIF4F mRNA unwinding complex (7):
HanXRQChr04g0116341, HanXRQChr12g0383221, HanXRQChr14g0457481, HanXRQChr16g0520961, HanXRQChr16g0526071, HanXRQChr17g0562571, HanXRQChr17g0564901

Protein biosynthesis > translation initiation > mRNA loading > eIF-iso4F unwinding complex (3):
- HanXRQChr10g0313681
- HanXRQChr12g0357731
- HanXRQChr14g0434841

Protein biosynthesis > translation initiation > mRNA loading > mRNA poly-A-tail binding factor (PABP) (11):
- HanXRQChr01g0028191
- HanXRQChr10g0310601
- HanXRQChr02g0032061
- HanXRQChr04g0103381
- HanXRQChr16g0508761
- HanXRQChr16g0515011
- HanXRQChr11g0338831
- HanXRQChr09g0276081
- HanXRQChr04g0128121
- HanXRQChr10g0301801
- HanXRQChr17g0546951

Protein biosynthesis > translation initiation > mRNA loading > RNA-cap-binding factor (4EHP) (2):
HanXRQChr02g0054581, HanXRQChr13g0397851
